One subsystem of EMBL GEMs Weeksella virosa DSM 16922, a genome-scale metabolic model of Weeksella virosa DSM 16922: 18 reactions and 18 genes.
The model file names no subsystems; reactions are grouped by the subsystem or pathway that their identifiers have in BiGG, VMH, KEGG or MetaCyc, so a group may be only a fragment of its pathway.

1. Enolase, EC 4.2.1.11
   D-Glycerate 2-phosphate <-> H2O + Phosphoenolpyruvate  (cytosol)
   Genes: WP_013598602.1

2. Pyruvate kinase, EC 2.7.1.40
   ADP + H+ + Phosphoenolpyruvate -> ATP + Pyruvate  (cytosol)
   Genes: WP_013598167.1 or WP_013598170.1

3. L-lactate dehydrogenase, EC 1.1.1.27
   L-Lactate + NAD+ <-> H+ + NADH + Pyruvate  (cytosol)

4. Glycine-cleavage complex, EC 1.8.1.4
   NAD+ + Dihydrolipolprotein -> H+ + NADH + Lipoylprotein  (cytosol)
   Genes: WP_013598745.1

5. PEPCK re, EC 4.1.1.32
   GTP + Oxaloacetate -> CO2 + GDP + Phosphoenolpyruvate  (cytosol)
   Genes: WP_013598172.1

6. Phosphoglycerate mutase, EC 5.4.2.12
   D-Glycerate 2-phosphate <-> 3-Phospho-D-glycerate  (cytosol)
   Genes: WP_013598631.1 or WP_041942250.1

7. Phosphoglycerate kinase, EC 2.7.2.3
   3-Phospho-D-glycerate + ATP <-> 3-Phospho-D-glyceroyl phosphate + ADP  (cytosol)
   Genes: WP_013598117.1

8. Glyceraldehyde-3-phosphate dehydrogenase, EC 1.2.1.59
   Glyceraldehyde 3-phosphate + NAD+ + Phosphate <-> 3-Phospho-D-glyceroyl phosphate + H+ + NADH  (cytosol)
   Genes: WP_013598265.1 or WP_013598619.1

9. Fructose-bisphosphate aldolase, EC 4.1.2.13
   D-Fructose 1,6-bisphosphate <-> Dihydroxyacetone phosphate + Glyceraldehyde 3-phosphate  (cytosol)
   Genes: WP_041942055.1

10. Triose-phosphate isomerase, EC 5.3.1.1
   Dihydroxyacetone phosphate <-> Glyceraldehyde 3-phosphate  (cytosol)
   Genes: WP_013598117.1 or WP_013598588.1

11. Fructose-bisphosphatase, EC 3.1.3.11
   D-Fructose 1,6-bisphosphate + H2O -> D-Fructose 6-phosphate + Phosphate  (cytosol)
   Genes: WP_013598238.1

12. Phosphofructokinase, EC 2.7.1.11
   ATP + D-Fructose 6-phosphate -> ADP + D-Fructose 1,6-bisphosphate + H+  (cytosol)
   Genes: WP_041942134.1

13. Glucose-6-phosphate isomerase, EC 5.3.1.9
   D-Glucose 6-phosphate <-> D-Fructose 6-phosphate  (cytosol)
   Genes: WP_013597953.1

14. Glucose-6-phosphate phosphatase, EC 3.1.3.9
   D-Glucose 6-phosphate + H2O -> D-Glucose + Phosphate  (cytosol)
   Genes: WP_013598740.1

15. Hexokinase (D-glucose:ATP), EC 2.7.1.2
   ATP + D-Glucose -> ADP + D-Glucose 6-phosphate + H+  (cytosol)

16. Glycogen phosphorylase
   Glycogen + Phosphate -> D-Glucose 1-phosphate  (cytosol)

17. Glucose-1-phosphate adenylyltransferase, EC 2.7.7.27
   ATP + D-Glucose 1-phosphate + H+ -> ADPglucose + Diphosphate  (cytosol)

18. Glycogen synthase (ADPGlc), EC 2.4.1.21
   ADPglucose -> ADP + Glycogen + H+  (cytosol)
   Genes: WP_013598080.1 or WP_013598786.1

Subsystem: Glycolysis / Gluconeogenesis